Lipid metabolism > glycerolipid biosynthesis > phosphatidylserine
Olea europaea, MapMan bin assignment (PLAZA 5.0)

Identifier: 5.2.6
Parent bin: Lipid metabolism > glycerolipid biosynthesis
Child terms with annotated genes: Lipid metabolism > glycerolipid biosynthesis > phosphatidylserine > base-exchange pathway (3)

Lipid metabolism > glycerolipid biosynthesis > phosphatidylserine > base-exchange pathway (3):
Oeu036128.1 Oeu031392.1 Oeu048389.1
